Organism: Jiulongibacter sediminis. Proteins placed by automatic annotation (unreviewed entries).

Sub-pathway: AMP from ADP
Step 1 of 1: adenylate kinase (EC 2.7.4.3). Genes: adk (AFM12_16745, A0A0P7BZ54)
  AMP + ATP = 2 ADP [RHEA:12973]

Pathway: AMP biosynthesis via salvage pathway (purine metabolism) in Jiulongibacter sediminis.
